MapMan bin: External stimuli response > light > UV-A/blue light > zeitlupe-mediated photoperception > substrate adaptor of SCF E3 ubiquitin ligase complex (ADO)
Species: Magnolia biondii
Database: MapMan bin assignment (PLAZA 5.0)
Identifier: 26.1.2.3.1
Parent bin: External stimuli response > light > UV-A/blue light > zeitlupe-mediated photoperception

Genes assigned to this bin (1):
- MBI19_g41131_MAGBIO
